EMBL GEMs Bacillus horikoshii 20a: Nucleotide Metabolism
Organism: Bacillus horikoshii 20a
4 reactions and 4 genes.
The model file names no subsystems; reactions are grouped by the subsystem or pathway that their identifiers have in BiGG, VMH, KEGG or MetaCyc, so a group may be only a fragment of its pathway.

1. Adenylate kinase (Inorganic triphosphate), EC 2.7.4.3
   AMP + Inorganic triphosphate <-> ADP + Diphosphate  (cytosol)
   Genes: B4U37_RS00760 [WP_010191514_1]

2. CMP deaminase, EC 3.5.4.12
   CMP + H+ + H2O -> Ammonium + UMP  (cytosol)
   Genes: B4U37_RS15440 [WP_088018912_1]

3. CTP synthase  NH3, EC 6.3.4.2
   ATP + Ammonium + UTP -> ADP + CTP + 2 H+ + Phosphate  (cytosol)
   Genes: B4U37_RS20565 [WP_088019768_1]

4. 5-Methylcytosine aminohydrolase, EC 3.5.4.1
   H+ + H2O + 5-Methylcytosine <-> Ammonium + Thymine  (cytosol)
   Genes: tadA [WP_088016621_1]

Genes: B4U37_RS00760, B4U37_RS15440, B4U37_RS20565, tadA